Pyruvate metabolism in Glycomyces arizonensis DSM 44726
Subsystem of EMBL GEMs Glycomyces arizonensis DSM 44726, a genome-scale metabolic model of Glycomyces arizonensis DSM 44726. It holds 7 reactions and 6 genes.
The model file names no subsystems; reactions are grouped by the subsystem or pathway that their identifiers have in BiGG, VMH, KEGG or MetaCyc, so a group may be only a fragment of its pathway.

- Acetate + ATP <=> Acetyl phosphate + ADP in the cytosol. Acetate kinase (EC 2.7.2.15), encoded by WP_026924140.1.
- Acetyl-CoA + Phosphate <=> Acetyl phosphate + CoA in the cytosol. Phosphotransacetylase (EC 2.3.1.8), encoded by WP_035738036.1.
- Acetate + ATP + CoA => Acetyl-CoA + AMP + Diphosphate in the cytosol. Acetyl-CoA synthetase (EC 6.2.1.1), encoded by WP_026925456.1 or WP_084546700.1.
- Acetol + H+ + NADPH => (S)-Propane-1,2-diol + NADP+ in the cytosol. Aldose reductase (acetol), no gene assigned.
- Reduced glutathione + D-Lactaldehyde + NAD+ <=> H+ + (R)-S-Lactoylglutathione + NADH in the cytosol. D-Lactaldehyde NAD+ oxidoreductase (glutathione-formylating), encoded by WP_026922222.1.
- CoA + 2 Flavodoxin semi oxidized + Pyruvate => Acetyl-CoA + CO2 + 2 Flavodoxin reduced + H+ in the cytosol. Pyruvate synthase, no gene assigned.
- H+ + Pyruvate => Acetaldehyde + CO2 in the cytosol. Pyruvate decarboxylase (EC 4.1.1.1), encoded by WP_026924191.1.

Genes: WP_026924140.1, WP_026925456.1, WP_084546700.1, WP_026922222.1, WP_035738036.1, WP_026924191.1